Organism: Qipengyuania aquimaris. Proteins placed by automatic annotation (unreviewed entries).

Sub-pathway: biotin from 7,8-diaminononanoate
Step 2 of 2: biotin synthase (EC 2.8.1.6). Genes: bioB (GRI34_06145, A0A6I4TN95)
  (4R,5S)-dethiobiotin + (sulfur carrier)-SH + 2 reduced [2Fe-2S]-[ferredoxin] + 2 S-adenosyl-L-methionine = (sulfur carrier)-H + biotin + 2 5'-deoxyadenosine + 2 L-methionine + 2 oxidized [2Fe-2S]-[ferredoxin] [RHEA:22060]

Pathway: biotin biosynthesis (cofactor biosynthesis) in Qipengyuania aquimaris.
